Organism: Populus trichocarpa
Source: MapMan bin assignment (PLAZA 5.0)

Genes assigned to this bin (2):
- LOC18103571 (WPP domain-interacting protein 2)
- LOC7457673 (WPP domain-interacting protein 2)

MapMan bin: Cytoskeleton organisation > nuclear dynamics > nuclear movement > SUN-WIP cytoskeleton-nucleoskeleton-linker complex > outer nuclear envelope component WIP
Identifier: 20.4.2.1.2
Parent bin: Cytoskeleton organisation > nuclear dynamics > nuclear movement > SUN-WIP cytoskeleton-nucleoskeleton-linker complex
